RNA biosynthesis > RNA polymerase II-dependent transcription > RNA polymerase-II assembly and nuclear import > nuclear import factor (RIMA)
Hordeum vulgare, MapMan bin assignment (PLAZA 5.0)

Identifier: 15.3.1.2
Parent bin: RNA biosynthesis > RNA polymerase II-dependent transcription > RNA polymerase-II assembly and nuclear import

Genes assigned to this bin (1):
- Horvu_MOREX_1H01G108300
